Carbon fixation pathways in prokaryotes - Streptococcus suis D12 (serotype 9)
KEGG pathway ssk00720
Organism: Streptococcus suis D12 (serotype 9) (Prokaryotes > Bacteria > Bacilli > Streptococcus)
Genes are placed on KEGG's reference pathway by orthology. The organism may not use every step.
Class: Metabolism > Energy metabolism

[Phosphate acetyltransferase-acetate kinase pathway, acetyl-CoA => acetate (module M00579, complete in this genome)]
(1) Acetyl-CoA <=> Acetyl phosphate. Acetyl-CoA + Orthophosphate <=> CoA + Acetyl phosphate (R00230, EC 2.3.1.8). Catalysed by phosphate acetyltransferase: eutD (SSUD12_0850).
(2) Acetyl phosphate <=> Acetate. ATP + Acetate <=> ADP + Acetyl phosphate (R00315, EC 2.7.2.1). Catalysed by acetate kinase: ackA (SSUD12_0131).

[Further reactions]
- Acetyl-CoA => Malonyl-CoA. ATP + Acetyl-CoA + HCO3- <=> ADP + Orthophosphate + Malonyl-CoA (R00742, EC 6.4.1.2). Catalysed by acetyl-CoA carboxylase, biotin carboxylase subunit: accC (SSUD12_1762); acetyl-CoA carboxylase carboxyl transferase subunit alpha: SSUD12_1760; acetyl-CoA carboxylase carboxyl transferase subunit beta: accD (SSUD12_1761); acetyl-CoA carboxylase biotin carboxyl carrier protein: fabE (SSUD12_1764).
- Acetoacetyl-CoA => Acetyl-CoA. 2 Acetyl-CoA <=> CoA + Acetoacetyl-CoA (R00238, EC 2.3.1.9). Catalysed by acetyl-CoA C-acetyltransferase: SSUD12_1595.
- Phosphoenolpyruvate => Oxaloacetate. Orthophosphate + Oxaloacetate <=> H2O + Phosphoenolpyruvate + CO2 (R00345, EC 4.1.1.31). Catalysed by phosphoenolpyruvate carboxylase: SSUD12_0519.
- 2-Oxoglutarate => Isocitrate. Isocitrate + NADP+ <=> 2-Oxoglutarate + CO2 + NADPH + H+ (R00267, EC 1.1.1.42). Catalysed by isocitrate dehydrogenase: icd (SSUD12_0732).
- Isocitrate => cis-Aconitate. Isocitrate <=> cis-Aconitate + H2O (R01900, EC 4.2.1.3). Catalysed by aconitate hydratase A / 2-methylisocitrate dehydratase: acnA (SSUD12_0730).
- cis-Aconitate => Citrate. Citrate <=> cis-Aconitate + H2O (R01325, EC 4.2.1.3). Catalysed by aconitate hydratase A / 2-methylisocitrate dehydratase: acnA.
- Formate + Tetrahydrofolate => 10-Formyltetrahydrofolate. Tetrahydrofolate + Formate + ATP <=> ADP + Orthophosphate + 10-Formyltetrahydrofolate (R00943, EC 6.3.4.3). Catalysed by formate--tetrahydrofolate ligase: fhs (SSUD12_1114).
- 10-Formyltetrahydrofolate => 5,10-Methenyltetrahydrofolate. 5,10-Methenyltetrahydrofolate + H2O <=> 10-Formyltetrahydrofolate + H+ (R01655, EC 3.5.4.9). Catalysed by methylenetetrahydrofolate dehydrogenase (NADP+) / methenyltetrahydrofolate cyclohydrolase: folD (SSUD12_0469).
- 5,10-Methenyltetrahydrofolate => 5,10-Methylenetetrahydrofolate. 5,10-Methylenetetrahydrofolate + NADP+ <=> 5,10-Methenyltetrahydrofolate + NADPH (R01220, EC 1.5.1.5). Catalysed by methylenetetrahydrofolate dehydrogenase (NADP+) / methenyltetrahydrofolate cyclohydrolase: folD.
- 5,10-Methylenetetrahydrofolate => 5-Methyltetrahydrofolate. 5-Methyltetrahydrofolate + NAD+ <=> 5,10-Methylenetetrahydrofolate + NADH + H+ (R07168, EC 1.5.1.54). Catalysed by methylenetetrahydrofolate reductase (NADH): SSUD12_1749.

[Modules complete in this genome]
- Phosphate acetyltransferase-acetate kinase pathway, acetyl-CoA => acetate (M00579)
